Fatty acid biosynthesis in Roseinatronobacter bogoriensis subsp. barguzinensis

Class: Lipid metabolism. Proteins placed by automatic annotation (unreviewed entries).

Member: enoyl-[acyl-carrier-protein] reductase (NADH) (EC 1.3.1.9). Genes: BG454_08930 (A0A2K8K909), BG454_12515 (A0A2K8KF12)
  a 2,3-saturated acyl-[ACP] + NAD(+) = a (2E)-enoyl-[ACP] + NADH + H(+) [RHEA:10240]
Member: beta-ketoacyl-[acyl-carrier-protein] synthase III (EC 2.3.1.180). Genes: fabH (BG454_12690, A0A2K8KC58)
  malonyl-[ACP] + acetyl-CoA + H(+) = 3-oxobutanoyl-[ACP] + CO2 + CoA [RHEA:12080]
Member: 3-hydroxyacyl-[acyl-carrier-protein] dehydratase (EC 4.2.1.59). Genes: BG454_14430 (A0A2K8KKG0)
  a (3R)-hydroxyacyl-[ACP] = a (2E)-enoyl-[ACP] + H2O [RHEA:13097]
Member: 3-oxoacyl-[acyl-carrier-protein] reductase (EC 1.1.1.100). Genes: fabG (BG454_10920, A0A2K8KJ83)
  a (3R)-hydroxyacyl-[ACP] + NADP(+) = a 3-oxoacyl-[ACP] + NADPH + H(+) [RHEA:17397]
Member: beta-ketoacyl-[acyl-carrier-protein] synthase I (EC 2.3.1.41); beta-ketoacyl-[acyl-carrier-protein] synthase II (EC 2.3.1.179). Genes: fabF (BG454_10930, A0A2K8KEI5)
  a fatty acyl-[ACP] + malonyl-[ACP] + H(+) = a 3-oxoacyl-[ACP] + holo-[ACP] + CO2 [RHEA:22836]
  (9Z)-hexadecenoyl-[ACP] + malonyl-[ACP] + H(+) = 3-oxo-(11Z)-octadecenoyl-[ACP] + holo-[ACP] + CO2 [RHEA:55040]
Other members. Genes: accB (BG454_09045, A0A2K8K924), acpP (BG454_10925, A0A2K8K9X3)
